A KEGG organism pathway
Organism: Bacillus anthracis H9401 (Prokaryotes > Bacteria > Bacilli > Bacillus)
Derived from the reference map by orthology, which does not show that the pathway is active here.

Reaction sequence 1
(1) D-Glyceraldehyde 3-phosphate + Pyruvate <=> 1-Deoxy-D-xylulose 5-phosphate. Pyruvate + D-Glyceraldehyde 3-phosphate <=> 1-Deoxy-D-xylulose 5-phosphate + CO2 (R05636, EC 2.2.1.7). Catalysed by 1-deoxy-D-xylulose-5-phosphate synthase: H9401_4195.
(2) 1-Deoxy-D-xylulose 5-phosphate => 2-C-Methyl-D-erythritol 4-phosphate. 2-C-Methyl-D-erythritol 4-phosphate + NADP+ <=> 1-Deoxy-D-xylulose 5-phosphate + NADPH + H+ (R05688, EC 1.1.1.267). Catalysed by 1-deoxy-D-xylulose-5-phosphate reductoisomerase: H9401_3243, H9401_3770.
(3) 2-C-Methyl-D-erythritol 4-phosphate => 4-(Cytidine 5'-diphospho)-2-C-methyl-D-erythritol. 2-C-Methyl-D-erythritol 4-phosphate + CTP <=> 4-(Cytidine 5'-diphospho)-2-C-methyl-D-erythritol + Diphosphate (R05633, EC 2.7.7.60). Catalysed by 2-C-methyl-D-erythritol 4-phosphate cytidylyltransferase: H9401_0079.
(4) 4-(Cytidine 5'-diphospho)-2-C-methyl-D-erythritol => 2-Phospho-4-(cytidine 5'-diphospho)-2-C-methyl-D-erythritol. 4-(Cytidine 5'-diphospho)-2-C-methyl-D-erythritol + ATP <=> 2-Phospho-4-(cytidine 5'-diphospho)-2-C-methyl-D-erythritol + ADP (R05634, EC 2.7.1.148). Catalysed by 4-diphosphocytidyl-2-C-methyl-D-erythritol kinase: H9401_0040.
(5) 2-Phospho-4-(cytidine 5'-diphospho)-2-C-methyl-D-erythritol => 2-C-Methyl-D-erythritol 2,4-cyclodiphosphate. 2-Phospho-4-(cytidine 5'-diphospho)-2-C-methyl-D-erythritol <=> 2-C-Methyl-D-erythritol 2,4-cyclodiphosphate + CMP (R05637, EC 4.6.1.12). Catalysed by 2-C-methyl-D-erythritol 2,4-cyclodiphosphate synthase: H9401_0080.
(6) 2-C-Methyl-D-erythritol 2,4-cyclodiphosphate => 1-Hydroxy-2-methyl-2-butenyl 4-diphosphate. 2-C-Methyl-D-erythritol 2,4-cyclodiphosphate + 2 Reduced ferredoxin <=> 1-Hydroxy-2-methyl-2-butenyl 4-diphosphate + H2O + 2 Oxidized ferredoxin (R08689, EC 1.17.7.1). Catalysed by (E)-4-hydroxy-3-methylbut-2-enyl-diphosphate synthase: H9401_4295. Alternatively: 1-Hydroxy-2-methyl-2-butenyl 4-diphosphate + H2O + Oxidized flavodoxin <=> 2-C-Methyl-D-erythritol 2,4-cyclodiphosphate + Reduced flavodoxin (R10859, EC 1.17.7.3). Catalysed by (E)-4-hydroxy-3-methylbut-2-enyl-diphosphate synthase: H9401_4295.
(7) 1-Hydroxy-2-methyl-2-butenyl 4-diphosphate => Isopentenyl diphosphate. 1-Hydroxy-2-methyl-2-butenyl 4-diphosphate + 2 Reduced ferredoxin + 2 H+ <=> Isopentenyl diphosphate + 2 Oxidized ferredoxin + H2O (R05884, EC 1.17.7.4). Catalysed by 4-hydroxy-3-methylbut-2-en-1-yl diphosphate reductase: H9401_4305.
(8) Isopentenyl diphosphate <=> Dimethylallyl diphosphate (R01123, EC 5.3.3.2). Catalysed by isopentenyl-diphosphate Delta-isomerase: H9401_1429.

Reaction sequence 2
(1) Dimethylallyl diphosphate + Isopentenyl diphosphate => Geranyl diphosphate. Dimethylallyl diphosphate + Isopentenyl diphosphate <=> Diphosphate + Geranyl diphosphate (R01658, EC 2.5.1.1). Catalysed by geranylgeranyl diphosphate synthase, type II: H9401_4196.
(2) Geranyl diphosphate + Isopentenyl diphosphate => trans,trans-Farnesyl diphosphate. Geranyl diphosphate + Isopentenyl diphosphate <=> Diphosphate + trans,trans-Farnesyl diphosphate (R02003, EC 2.5.1.10). Catalysed by geranylgeranyl diphosphate synthase, type II: H9401_4196.
(3) trans,trans-Farnesyl diphosphate + Isopentenyl diphosphate => Geranylgeranyl diphosphate. trans,trans-Farnesyl diphosphate + Isopentenyl diphosphate <=> Diphosphate + Geranylgeranyl diphosphate (R02061, EC 2.5.1.29). Catalysed by geranylgeranyl diphosphate synthase, type II: H9401_4196.

Further reactions
Acetyl-CoA <=> Acetoacetyl-CoA. 2 Acetyl-CoA <=> CoA + Acetoacetyl-CoA (R00238, EC 2.3.1.9). Catalysed by acetyl-CoA C-acetyltransferase: H9401_3505, H9401_4041, H9401_5330.
1-Hydroxy-2-methyl-2-butenyl 4-diphosphate => Dimethylallyl diphosphate. Dimethylallyl diphosphate + 2 Oxidized ferredoxin + H2O <=> 1-Hydroxy-2-methyl-2-butenyl 4-diphosphate + 2 Reduced ferredoxin + 2 H+ (R08210, EC 1.17.7.4). Catalysed by 4-hydroxy-3-methylbut-2-en-1-yl diphosphate reductase: H9401_4305.
trans,trans-Farnesyl diphosphate => di-trans,poly-cis-Undecaprenyl diphosphate. trans,trans-Farnesyl diphosphate + 8 Isopentenyl diphosphate <=> di-trans,poly-cis-Undecaprenyl diphosphate + 8 Diphosphate (R06447, EC 2.5.1.31). Catalysed by undecaprenyl diphosphate synthase: H9401_3772.
trans,trans-Farnesyl diphosphate => all-trans-Heptaprenyl diphosphate. trans,trans-Farnesyl diphosphate + 4 Isopentenyl diphosphate <=> all-trans-Heptaprenyl diphosphate + 4 Diphosphate (R09247, EC 2.5.1.30). Catalysed by heptaprenyl diphosphate synthase component 1: H9401_1442; heptaprenyl diphosphate synthase component 2: H9401_1444.

Compounds on the reference map, across all species
Pyruvate; Acetyl-CoA; D-Glyceraldehyde 3-phosphate; Isopentenyl diphosphate; Dimethylallyl diphosphate; Acetoacetyl-CoA; Geranyl diphosphate; Geranylgeranyl diphosphate; (S)-3-Hydroxy-3-methylglutaryl-CoA; (R)-Mevalonate; trans,trans-Farnesyl diphosphate; (R)-5-Phosphomevalonate; (2E,6E)-Farnesol; (R)-5-Diphosphomevalonate; all-trans-Hexaprenyl diphosphate; cis-1,4-Polyisoprene; 2-trans,6-trans-Farnesal; all-trans-Nonaprenyl diphosphate; all-trans-Octaprenyl diphosphate; all-trans-Heptaprenyl diphosphate; Protein C-terminal S-farnesyl-L-cysteine; di-trans,poly-cis-Undecaprenyl diphosphate; Protein C-terminal S-farnesyl-L-cysteine methyl ester; Phytyl diphosphate; ditrans,polycis-Polyprenyl diphosphate; Polyprenol; 2-C-Methyl-D-erythritol 4-phosphate; 4-(Cytidine 5'-diphospho)-2-C-methyl-D-erythritol; 2-Phospho-4-(cytidine 5'-diphospho)-2-C-methyl-D-erythritol; 1-Deoxy-D-xylulose 5-phosphate; 2-C-Methyl-D-erythritol 2,4-cyclodiphosphate; 1-Hydroxy-2-methyl-2-butenyl 4-diphosphate; Isoprene; 2-cis,6-trans-Farnesyl diphosphate; all-trans-Decaprenyl diphosphate; trans,octacis-Decaprenyl diphosphate; Farnesylcysteine; 2-cis,6-cis-Farnesyl diphosphate; tritrans,heptacis-Undecaprenyl diphosphate; trans,polycis-Polyprenyl diphosphate; S-Farnesyl protein; trans,trans-Farnesyl phosphate; Isopentenyl phosphate; (R)-Mevalonate 3-phosphate; (R)-Mevalonate 3,5-bisphosphate; trans-Anhydromevalonate 5-phosphate

Name of this pathway: Terpenoid backbone biosynthesis - Bacillus anthracis H9401
KEGG pathway bax00900
Class: Metabolism > Metabolism of terpenoids and polyketides

Terpenoids, also known as isoprenoids, are a large class of natural products consisting of isoprene (C5) units. There are two biosynthetic pathways, the mevalonate pathway and the non-mevalonate pathway or the MEP/DOXP pathway, for the terpenoid building blocks: isopentenyl diphosphate (IPP) and dimethylallyl diphosphate (DMAPP). The action of prenyltransferases then generates higher-order building blocks: geranyl diphosphate (GPP), farsenyl diphosphate (FPP), and geranylgeranyl diphosphate (GGPP), which are the precursors of monoterpenoids (C10), sesquiterpenoids (C15), and diterpenoids (C20), respectively. Condensation of these building blocks gives rise to the precursors of sterols (C30) and carotenoids (C40). The MEP/DOXP pathway is absent in higher animals and fungi, but in green plants the MEP/DOXP and mevalonate pathways co-exist in separate cellular compartments. The MEP/DOXP pathway, operating in the plastids, is responsible for the formation of essential oil monoterpenes and linalyl acetate, some sesquiterpenes, diterpenes, and carotenoids and phytol. The mevalonate pathway, operating in the cytosol, gives rise to triterpenes, sterols, and most sesquiterpenes.

Modules complete in this genome
C10-C20 isoprenoid biosynthesis, bacteria (M00364)
C5 isoprenoid biosynthesis, non-mevalonate pathway (M00096)

Related pathways
Glycolysis / Gluconeogenesis; Ubiquinone and other terpenoid-quinone biosynthesis; Cysteine and methionine metabolism
